# Glycerophospholipid metabolism - Microbacterium elymi
KEGG pathway mely00564
Organism: Microbacterium elymi (Prokaryotes > Bacteria > Actinomycetota > Microbacterium)
Derived from the reference map by orthology, which does not show that the pathway is active here.
Only part of this genome's gene assignments is listed here.
Class: Metabolism > Lipid metabolism

Reactions
Phosphatidylcholine => Choline phosphate + 1,2-Diacyl-sn-glycerol. Phosphatidylcholine + H2O <=> 1,2-Diacyl-sn-glycerol + Choline phosphate (R01312, EC 3.1.4.3). Catalysed by phospholipase C: L2X98_28630.
sn-Glycero-3-phosphocholine => sn-Glycerol 3-phosphate + Choline. sn-Glycero-3-phosphocholine + H2O <=> Choline + sn-Glycerol 3-phosphate (R01030, EC 3.1.4.46). Catalysed by glycerophosphoryl diester phosphodiesterase: L2X98_18655.
sn-Glycerol 3-phosphate <=> Glycerone phosphate. sn-Glycerol 3-phosphate + FAD <=> Glycerone phosphate + FADH2 (R00848, EC 1.1.5.3). Catalysed by glycerol-3-phosphate dehydrogenase: L2X98_20800.
Phosphatidylethanolamine => Ethanolamine phosphate + 1,2-Diacyl-sn-glycerol. Phosphatidylethanolamine + H2O <=> 1,2-Diacyl-sn-glycerol + Ethanolamine phosphate (R02052, EC 3.1.4.3). Catalysed by phospholipase C: L2X98_28630.
sn-Glycero-3-phosphoethanolamine => Ethanolamine + sn-Glycerol 3-phosphate. sn-Glycero-3-phosphoethanolamine + H2O <=> Ethanolamine + sn-Glycerol 3-phosphate (R01470, EC 3.1.4.46). Catalysed by glycerophosphoryl diester phosphodiesterase: L2X98_18655.
Phosphatidylglycerol => 1,2-Diacyl-sn-glycerol + 1,2-Diacyl-sn-glycerol. Phosphatidylglycerol + H2O <=> 1,2-Diacyl-sn-glycerol + sn-Glycerol 3-phosphate (R02027, EC 3.1.4.3). Catalysed by phospholipase C: L2X98_28630.
